Organism: Actinidia chinensis
Source: MapMan bin assignment (PLAZA 5.0)

Genes assigned to this bin (13):
Actinidia05186, Actinidia11675, Actinidia12196, Actinidia13398, Actinidia13497, Actinidia15061, Actinidia16148, Actinidia18713, Actinidia21974, Actinidia27211, Actinidia27447, Actinidia37055, Actinidia40483

MapMan bin: RNA biosynthesis > transcriptional regulation > C2C2 transcription factor superfamily > transcription factor (YABBY)
Identifier: 15.5.1.4
Parent bin: RNA biosynthesis > transcriptional regulation > C2C2 transcription factor superfamily
